IMP biosynthesis via de novo pathway in Fusarium pseudograminearum CS3096

Class: Purine metabolism. Proteins placed by automatic annotation (unreviewed entries).

Sub-pathway: 5-amino-1-(5-phospho-D-ribosyl)imidazole from N(2)-formyl-N(1)-(5-phospho-D-ribosyl)glycinamide
Step 1 of 2: phosphoribosylformylglycinamidine synthase (EC 6.3.5.3). Genes: FPSE_07979 (K3VG89)
  N(2)-formyl-N(1)-(5-phospho-beta-D-ribosyl)glycinamide + L-glutamine + ATP + H2O = 2-formamido-N(1)-(5-O-phospho-beta-D-ribosyl)acetamidine + L-glutamate + ADP + phosphate + H(+) [RHEA:17129]
Step 2 of 2: phosphoribosylformylglycinamidine cyclo-ligase (EC 6.3.3.1). Genes: FPSE_08737 (K3VEJ3)
  2-formamido-N(1)-(5-O-phospho-beta-D-ribosyl)acetamidine + ATP = 5-amino-1-(5-phospho-beta-D-ribosyl)imidazole + ADP + phosphate + H(+) [RHEA:23032]
Step 2 of 2: phosphoribosylformylglycinamidine cyclo-ligase (EC 6.3.3.1); phosphoribosylamine--glycine ligase (EC 6.3.4.13). Genes: FPSE_08627 (K3UH21)
  2-formamido-N(1)-(5-O-phospho-beta-D-ribosyl)acetamidine + ATP = 5-amino-1-(5-phospho-beta-D-ribosyl)imidazole + ADP + phosphate + H(+) [RHEA:23032]
  5-phospho-beta-D-ribosylamine + glycine + ATP = N(1)-(5-phospho-beta-D-ribosyl)glycinamide + ADP + phosphate + H(+) [RHEA:17453]

Sub-pathway: 5-amino-1-(5-phospho-D-ribosyl)imidazole-4-carboxylate from 5-amino-1-(5-phospho-D-ribosyl)imidazole (carboxylase route)
Step 1 of 1: phosphoribosylaminoimidazole carboxylase (EC 4.1.1.21). Genes: FPSE_05696 (K3UP54)
  5-amino-1-(5-phospho-D-ribosyl)imidazole-4-carboxylate + H(+) = 5-amino-1-(5-phospho-beta-D-ribosyl)imidazole + CO2 [RHEA:10792]

Sub-pathway: 5-amino-1-(5-phospho-D-ribosyl)imidazole-4-carboxamide from 5-amino-1-(5-phospho-D-ribosyl)imidazole-4-carboxylate
Step 2 of 2: adenylosuccinate lyase (EC 4.3.2.2). Genes: FPSE_03450 (K3VMS5)
  N(6)-(1,2-dicarboxyethyl)-AMP = fumarate + AMP [RHEA:16853]
  (2S)-2-[5-amino-1-(5-phospho-beta-D-ribosyl)imidazole-4-carboxamido]succinate = 5-amino-1-(5-phospho-beta-D-ribosyl)imidazole-4-carboxamide + fumarate [RHEA:23920]

Sub-pathway: IMP from 5-formamido-1-(5-phospho-D-ribosyl)imidazole-4-carboxamide
Step 1 of 1: IMP cyclohydrolase (EC 3.5.4.10); phosphoribosylaminoimidazolecarboxamide formyltransferase (EC 2.1.2.3). Genes: FPSE_01461 (K3UZT4)
  IMP + H2O = 5-formamido-1-(5-phospho-D-ribosyl)imidazole-4-carboxamide [RHEA:18445]
  (6R)-10-formyltetrahydrofolate + 5-amino-1-(5-phospho-beta-D-ribosyl)imidazole-4-carboxamide = 5-formamido-1-(5-phospho-D-ribosyl)imidazole-4-carboxamide + (6S)-5,6,7,8-tetrahydrofolate [RHEA:22192]

Sub-pathway: N(1)-(5-phospho-D-ribosyl)glycinamide from 5-phospho-alpha-D-ribose 1-diphosphate
Step 1 of 2: amidophosphoribosyltransferase (EC 2.4.2.14). Genes: FPSE_07214 (K3VEJ1)
  5-phospho-beta-D-ribosylamine + L-glutamate + diphosphate = 5-phospho-alpha-D-ribose 1-diphosphate + L-glutamine + H2O [RHEA:14905]

Not placed at a step:
Other members. Genes: FPSE_07544 (K3VH28)
